# D-Amino acid metabolism - Actinomyces gaoshouyii
KEGG pathway actp00470
Organism: Actinomyces gaoshouyii (Prokaryotes > Bacteria > Actinomycetota > Actinomyces)
The steps and any description are KEGG's general ones. This genome's genes are matched to them by orthology.
Class: Metabolism > Metabolism of other amino acids

## Reactions
- L-Alanine <=> D-Alanine (R00401, EC 5.1.1.1). Catalysed by alanine racemase: B6G06_07025.
- D-Alanine => D-Alanyl-D-alanine. ATP + 2 D-Alanine <=> ADP + Orthophosphate + D-Alanyl-D-alanine (R01150, EC 6.3.2.4). Catalysed by D-alanine-D-alanine ligase: B6G06_09945.
- D-Glutamine => D-Glutamate. D-Glutamine + H2O <=> D-Glutamate + Ammonia (R01579, EC 3.5.1.2). Catalysed by phosphoribosylformylglycinamidine synthase subunit PurQ / glutaminase: B6G06_08390.
- D-Glutamate => UDP-N-acetylmuramoyl-L-alanyl-D-glutamate. ATP + UDP-N-acetylmuramoyl-L-alanine + D-Glutamate <=> ADP + Orthophosphate + UDP-N-acetylmuramoyl-L-alanyl-D-glutamate (R02783, EC 6.3.2.9). Catalysed by UDP-N-acetylmuramoylalanine--D-glutamate ligase: B6G06_05675.
- L-Glutamate <=> D-Glutamate (R00260, EC 5.1.1.3). Catalysed by glutamate racemase: B6G06_02855.
- LL-2,6-Diaminoheptanedioate <=> meso-2,6-Diaminoheptanedioate (R02735, EC 5.1.1.7). Catalysed by diaminopimelate epimerase: B6G06_03120.
- meso-2,6-Diaminoheptanedioate => L-Lysine. meso-2,6-Diaminoheptanedioate <=> L-Lysine + CO2 (R00451, EC 4.1.1.20). Catalysed by diaminopimelate decarboxylase: B6G06_02060.

## Other genes on the map
- B6G06_03220: D-alanine--D-alanine ligase
